Lyases: carbon-nitrogen lyases (EC 4.3) in the metabolic network bigg_iAF692 of Methanosarcina barkeri MS

- Ornithine cyclodeaminase (ORNCD): L-ornithine => L-proline + NH4(+) [cytoplasm]. Genes: Mbar_A3192. EC 4.3.1.12
- Dihydrodipicolinate synthase (DHDPS): pyruvate + L-aspartate 4-semialdehyde => H(+) + (S)-2,3-dihydrodipicolinate + 2 H2O [cytoplasm]. Genes: Mbar_A1150. EC 4.3.3.7
- Argininosuccinate lyase (ARGSL): H(+) + fumarate + L-arginine <=> Argininosuccinic acid [cytoplasm]. Genes: Mbar_A0004. EC 4.3.2.1
- Imidazole-glycerol-3-phosphate synthase (IG3PS): 5-[(5-phospho-1-deoxy-D-ribulos-1-ylimino)methylamino]-1-(5-phospho-beta-D-ribosyl)imidazole-4-carboxamide + L-glutamine => 5-amino-1-(5-phospho-beta-D-ribosyl)imidazole-4-carboxamide + D-erythro-1-(imidazol-4-yl)glycerol 3-phosphate + H(+) + L-glutamate [cytoplasm]. Genes: Mbar_A1514 and Mbar_A3476. EC 4.3.2.10
- Adenylosuccinate lyase (ADSL2r): (2S)-2-[5-amino-1-(5-phospho-beta-D-ribosyl)imidazole-4-carboxamido]succinate => 5-amino-1-(5-phospho-beta-D-ribosyl)imidazole-4-carboxamide + fumarate [cytoplasm]. Genes: Mbar_A0673. EC 4.3.2.2
- Adenylsuccinate lyase (ADSL1r): N6-(1,2-Dicarboxyethyl)-AMP => AMP + 4 H(+) + fumarate [cytoplasm]. Genes: Mbar_A0673. EC 4.3.2.2
